Organism: Lotus japonicus
Source: MapMan bin assignment (PLAZA 5.0)

Genes assigned to this bin (2):
- Lj6g0018593
- LjContig00141g0004849

MapMan bin: Protein biosynthesis > translation initiation > Pre-Initiation Complex (PIC) module > eIF2 Met-tRNA binding factor activity > eIF2 Met-tRNA binding factor complex > component eIF2-beta
Identifier: 17.4.1.2.1.2
Parent bin: Protein biosynthesis > translation initiation > Pre-Initiation Complex (PIC) module > eIF2 Met-tRNA binding factor activity > eIF2 Met-tRNA binding factor complex
